Protein homeostasis > autophagy > initiation complex > accessory component ATG101
Carica papaya, MapMan bin assignment (PLAZA 5.0)

Identifier: 19.3.1.4
Parent bin: Protein homeostasis > autophagy > initiation complex

Genes assigned to this bin (1):
- Cpa.g.sc6.408
